Organism: Schizosaccharomyces pombe

Inferred computationally, by protein orthology, from the curated human pathway; names of forms and residue numbers follow that pathway's proteins.

Steps, following the curated links (steps without a link are placed after those that make their inputs):

(1) MDH2 dimer dehydrogenates MAL
Equation: NAD + MAL → H+ + NADH + OA
Compartment: mitochondrial matrix
Catalysed by: MDH2 dimer, L-malate dehydrogenase (NAD+) activity (active unit: MDH1 {palmitoylated-L-cysteine at 138}) (EC 1.1.1.37)
Where:
  MAL = (S)-malate(2-)
  OA = oxaloacetate(2-)
  MDH2 dimer = complex of 2 MDH1 {palmitoylated-L-cysteine at 138}
References, PMID: 36420423, 35366151, 9792106, 16740313, 36139014
Follows, from another pathway: fumarate + H2O => (S)-malate
Next: step 2
Leads on, in another pathway, to: CS acetylates OA to citrate; OGDH dimer decarboxylates 2-OG; FAHD1 dimer hydrolyses OA to PYR

(2) GOT2 transaminates OA and L-Glu
Equation: Glu + OA → 2OG + L-Asp
Compartment: mitochondrial matrix
Catalysed by: GOT2 dimer, L-aspartate:2-oxoglutarate transaminase activity (EC 2.6.1.1)
Where:
  Glu = L-glutamate(1-)
  2OG = 2-oxoglutarate(2-)
  L-Asp = L-aspartate(1-)
  GOT2 dimer = complex of 2 PXLP-K279-GOT2 (SPBC725.01)
  PXLP-K279-GOT2 (SPBC725.01): with N6-pyridoxal phosphate-L-lysine at 279
References, PMID: 4052435, 26902786, 31422819
Follows, from another pathway: PC carboxylates PYR to OA

(3) PXLP-K259-GOT1 transaminates 2-OG and L-Asp
Equation: 2OG + L-Asp → OA + L-Glu
Compartment: cytosol
Catalysed by: PXLP-K259-GOT1 dimer, L-aspartate:2-oxoglutarate transaminase activity (EC 2.6.1.1)
Where:
  L-Glu = L-glutamate(1-)
  PXLP-K259-GOT1 dimer = complex of 2 PXLP-K259-GOT1 (aat2)
  PXLP-K259-GOT1 (aat2): with N6-pyridoxal phosphate-L-lysine at 259
References, PMID: 30365304, 2241899

Members (3): MDH1, SPBC725.01, aat2

Name of the pathway: Malate-aspartate shuttle
Reactome R-SPO-9856872; GO: malate-aspartate shuttle (GO:0043490)

Parent pathway: Respiratory electron transport

References, PMID: 32916028, 33990986